A KEGG organism pathway
Organism: Dactylococcopsis salina (Prokaryotes > Bacteria > Cyanobacteriota > Dactylococcopsis)
Projected from a reference pathway through KEGG orthologs, so not all of it need apply to this organism.
Only part of this genome's gene assignments is listed here.

## Interactions and regulation (reference wiring, genes placed by orthology)
* Dacsa_0088 [penP] inhibits beta-Lactam antibiotics.
* beta-Lactam antibiotics inhibits Dacsa_0994 [acrB].

## Genes
* Dacsa_0088: beta-lactamase class A [K17836; EC 3.5.2.6]
* Dacsa_0994: hydrophobe/amphiphile efflux-1 (HAE1) family transporter [K18138]

Name of this pathway: beta-Lactam resistance - Dactylococcopsis salina
KEGG pathway dsl01501
Class: Human Diseases > Drug resistance: antimicrobial
